Nucleotide interconversion in Haemophilus parainfluenzae 215035 2 ISO5
Subsystem of AGORA2 Haemophilus parainfluenzae 215035 2 ISO5, a genome-scale metabolic model of Haemophilus parainfluenzae 215035 2 ISO5, version 2.01. It holds 59 reactions and 30 genes.
Reactions are grouped by the subsystem they have in other AGORA2 strains.

- 2,3-cyclic UMP(1-) + Water => 3-UMP(2-) + proton in the cytoplasm. 2,3-Cyclic UMP 3-nucleotidohydrolase (EC 3.1.4.16), encoded by Haemophilus_parainfluenzae_215035_2_ISO5__.RAST.CDS.1440 or Haemophilus_parainfluenzae_215035_2_ISO5__.RAST.CDS.1612.
- 2,3-Cyclic CMP + Water => 3-cmp + proton in the cytoplasm. 2,3-Cyclic CMP 3-nucleotidohydrolase (EC 3.1.4.16), encoded by Haemophilus_parainfluenzae_215035_2_ISO5__.RAST.CDS.1612 or Haemophilus_parainfluenzae_215035_2_ISO5__.RAST.CDS.1440.
- 2,3-Cyclic AMP + Water => 3-AMP(2-) + proton in the cytoplasm. 2,3-Cyclic AMP 3-nucleotidohydrolase (EC 3.1.4.16), encoded by Haemophilus_parainfluenzae_215035_2_ISO5__.RAST.CDS.1440 or Haemophilus_parainfluenzae_215035_2_ISO5__.RAST.CDS.1612.
- 2,3-Cyclic GMP + Water => 3-GMP + proton in the cytoplasm. 2,3-Cyclic GMP 3-nucleotidohydrolase (EC 3.1.4.16), encoded by Haemophilus_parainfluenzae_215035_2_ISO5__.RAST.CDS.1440 or Haemophilus_parainfluenzae_215035_2_ISO5__.RAST.CDS.1612.
- AMP + ATP <=> 2 ADP in the cytoplasm. Adenylate Kinase (EC 2.7.4.3), encoded by Haemophilus_parainfluenzae_215035_2_ISO5__.RAST.CDS.1215.
- ATP => 3,5-cyclic AMP(1-) + Diphosphate in the cytoplasm. Adenylate Cyclase (EC 4.6.1.1), encoded by Haemophilus_parainfluenzae_215035_2_ISO5__.RAST.CDS.1311 or Haemophilus_parainfluenzae_215035_2_ISO5__.RAST.CDS.1516 or Haemophilus_parainfluenzae_215035_2_ISO5__.RAST.CDS.1311 or Haemophilus_parainfluenzae_215035_2_ISO5__.RAST.CDS.1516.
- ADPribose + Water => AMP + 2 proton + alpha-D-Ribose 5-phosphate in the cytoplasm. ADPribose Diphosphatase (EC 3.6.1.13), encoded by Haemophilus_parainfluenzae_215035_2_ISO5__.RAST.CDS.1647 or Haemophilus_parainfluenzae_215035_2_ISO5__.RAST.CDS.84.
- L-aspartate + GTP + IMP => N6-(1,2-Dicarboxyethyl)-AMP + GDP + 2 proton + hydrogenphosphate in the cytoplasm. Adenylosuccinate Synthase (EC 6.3.4.4), encoded by Haemophilus_parainfluenzae_215035_2_ISO5__.RAST.CDS.880.
- P(1),P(4)-bis(5-adenosyl) tetraphosphate(4-) + Water => 2 ADP + 2 proton in the cytoplasm. Ap4A hydrolase (EC 3.6.1.41), encoded by Haemophilus_parainfluenzae_215035_2_ISO5__.RAST.CDS.777.
- Water + adenosine 3,5-bismonophosphate(4-) => AMP + hydrogenphosphate in the cytoplasm. 3, 5-Bisphosphate Nucleotidase (EC 3.1.3.7, 3.1.3.97), encoded by Haemophilus_parainfluenzae_215035_2_ISO5__.RAST.CDS.384.
- ATP + Cytidine => ADP + CMP + proton in the cytoplasm. ATPcytidine 5-Phosphotransferase (EC 2.7.1.213, 2.7.1.48), encoded by Haemophilus_parainfluenzae_215035_2_ISO5__.RAST.CDS.21.
- Cytidine + GTP => CMP + GDP + proton in the cytoplasm. cytidine kinase (GTP) (EC 2.7.1.213, 2.7.1.48), encoded by Haemophilus_parainfluenzae_215035_2_ISO5__.RAST.CDS.21.
- ATP + CMP <=> ADP + CDP in the cytoplasm. Cytidylate Kinase (CMP) (EC 2.7.4.14, 2.7.4.25), encoded by Haemophilus_parainfluenzae_215035_2_ISO5__.RAST.CDS.903.
- ATP + CDP <=> ADP + CTP in the cytoplasm. Nucleoside-Diphosphate Kinase (ATP:CDP) (EC 2.7.4.6), encoded by Haemophilus_parainfluenzae_215035_2_ISO5__.RAST.CDS.1696.
- CTP + Water + proton => Ammonium + UTP in the cytoplasm. dCTP deaminase (EC 3.5.4.13), encoded by Haemophilus_parainfluenzae_215035_2_ISO5__.RAST.CDS.22.
- ATP + Ammonium + UTP => ADP + CTP + 2 proton + hydrogenphosphate in the cytoplasm. CTP Synthase (NH3) (EC 6.3.4.2), encoded by Haemophilus_parainfluenzae_215035_2_ISO5__.RAST.CDS.1654.
- CTP + Reduced thioredoxin => dCTP + Water + Oxidized thioredoxin in the cytoplasm. ribonucleoside-triphosphate reductase (CTP) (EC 1.17.4.2), encoded by Haemophilus_parainfluenzae_215035_2_ISO5__.RAST.CDS.116.
- dCTP + Water + proton => dUTP + Ammonium in the cytoplasm. dCTP deaminase (EC 3.5.4.13), encoded by Haemophilus_parainfluenzae_215035_2_ISO5__.RAST.CDS.22.
- ATP + dUDP <=> ADP + dUTP in the cytoplasm. Nucleoside-Diphosphate Kinase (ATP:dUDP) (EC 2.7.4.6), encoded by Haemophilus_parainfluenzae_215035_2_ISO5__.RAST.CDS.1696.
- ATP + dCDP <=> ADP + dCTP in the cytoplasm. Nucleoside-Diphosphate Kinase (ATP:dCDP) (EC 2.7.4.6), encoded by Haemophilus_parainfluenzae_215035_2_ISO5__.RAST.CDS.1696.
- Cytidine + UTP => CMP + proton + UDP in the cytoplasm. UTPcytidine 5-phosphotransferase (EC 2.7.1.48), encoded by Haemophilus_parainfluenzae_215035_2_ISO5__.RAST.CDS.21.
- ATP + UDP <=> ADP + UTP in the cytoplasm. Nucleoside-Diphosphate Kinase (ATP:UDP) (EC 2.7.4.6), encoded by Haemophilus_parainfluenzae_215035_2_ISO5__.RAST.CDS.1696.
- Reduced thioredoxin + UTP => dUTP + Water + Oxidized thioredoxin in the cytoplasm. ribonucleoside-triphosphate reductase (UTP) (EC 1.17.4.2), encoded by Haemophilus_parainfluenzae_215035_2_ISO5__.RAST.CDS.116.
- CDP + Reduced thioredoxin => dCDP + Water + Oxidized thioredoxin in the cytoplasm. Ribonucleoside-Diphosphate Reductase (CDP) (EC 1.17.4.1), encoded by Haemophilus_parainfluenzae_215035_2_ISO5__.RAST.CDS.581 or Haemophilus_parainfluenzae_215035_2_ISO5__.RAST.CDS.583.
- ATP + dCMP <=> ADP + dCDP in the cytoplasm. Cytidylate Kinase (dCMP) (EC 2.7.4.13, 2.7.4.14, 2.7.4.25), encoded by Haemophilus_parainfluenzae_215035_2_ISO5__.RAST.CDS.903.
- ATP + dGMP <=> ADP + dGDP in the cytoplasm. Deoxyguanylate Kinase (dGMP:ATP) (EC 2.7.4.12, 2.7.4.13, 2.7.4.8), encoded by Haemophilus_parainfluenzae_215035_2_ISO5__.RAST.CDS.1088.
- ATP + dGDP <=> ADP + dGTP in the cytoplasm. Nucleoside-Diphosphate Kinase (ATP:dGDP) (EC 2.7.4.6), encoded by Haemophilus_parainfluenzae_215035_2_ISO5__.RAST.CDS.1696.
- dGTP + Water => Deoxyguanosine + triphosphate(5-) in the cytoplasm. Nucleoside triphosphate tripolyhydrolase (EC 3.1.5.1), encoded by Haemophilus_parainfluenzae_215035_2_ISO5__.RAST.CDS.995.
- AMP + triphosphate(5-) <=> ADP + Diphosphate in the cytoplasm. adenylate kinase (Inorganic triphosphate) (EC 2.7.4.3), encoded by Haemophilus_parainfluenzae_215035_2_ISO5__.RAST.CDS.1215.
- ATP + Deoxyuridine => ADP + dUMP + proton in the cytoplasm. Deoxyuridine Kinase (ATP:Deoxyuridine) (EC 2.7.1.145, 2.7.1.21), encoded by Haemophilus_parainfluenzae_215035_2_ISO5__.RAST.CDS.1794.
- dUMP + 5,10-Methylenetetrahydrofolate => 7,8-Dihydrofolate + dTMP in the cytoplasm. Thymidylate Synthase (EC 2.1.1.45), encoded by Haemophilus_parainfluenzae_215035_2_ISO5__.RAST.CDS.1184.
- ATP + dTMP => ADP + dTDP in the cytoplasm. DTMP Kinase (EC 2.7.4.12, 2.7.4.13, 2.7.4.9), encoded by Haemophilus_parainfluenzae_215035_2_ISO5__.RAST.CDS.1463.
- ATP + dTDP <=> ADP + dTTP in the cytoplasm. Nucleoside-Diphosphate Kinase (ATP:dTDP) (EC 2.7.4.6), encoded by Haemophilus_parainfluenzae_215035_2_ISO5__.RAST.CDS.1696.
- ATP + dUMP => ADP + dUDP in the cytoplasm. uridylate kinase dUMP (EC 2.7.4.22), no gene assigned.
- Deoxyuridine + hydrogenphosphate <=> 2-Deoxy-D-ribose 1-phosphate + uracil in the cytoplasm. Deoxyuridine Phosphorylase (EC 2.4.2.1, 2.4.2.2, 2.4.2.3, 2.4.2.4), encoded by Haemophilus_parainfluenzae_215035_2_ISO5__.RAST.CDS.1777.
- Water + IMP + Nicotinamide adenine dinucleotide => proton + Nicotinamide adenine dinucleotide - reduced + Xanthosine 5-phosphate in the cytoplasm. IMP Dehydrogenase (EC 1.1.1.205), encoded by Haemophilus_parainfluenzae_215035_2_ISO5__.RAST.CDS.3.
- ATP + L-glutamine + Water + Xanthosine 5-phosphate => AMP + L-glutamate + GMP + 2 proton + Diphosphate in the cytoplasm. GMP Synthase (EC 6.3.5.2), encoded by Haemophilus_parainfluenzae_215035_2_ISO5__.RAST.CDS.5.
- ATP + GMP <=> ADP + GDP in the cytoplasm. Guanylate Kinase (GMP:ATP) (EC 2.7.4.8), encoded by Haemophilus_parainfluenzae_215035_2_ISO5__.RAST.CDS.1088.
- dATP + GMP <=> dADP + GDP in the cytoplasm. guanylate kinase (GMPdATP) (EC 2.7.4.8), encoded by Haemophilus_parainfluenzae_215035_2_ISO5__.RAST.CDS.1088.
- ATP + dADP <=> ADP + dATP in the cytoplasm. Nucleoside-Diphosphate Kinase (ATP:dADP) (EC 2.7.4.6), encoded by Haemophilus_parainfluenzae_215035_2_ISO5__.RAST.CDS.1696.
- ATP + dAMP(2-) <=> ADP + dADP in the cytoplasm. ATP:AMP Phosphotransferase Ec:2.7.4.11, encoded by Haemophilus_parainfluenzae_215035_2_ISO5__.RAST.CDS.1215.
- GMP + Water => Guanosine + hydrogenphosphate in the cytoplasm. 5-Nucleotidase (GMP) (EC 3.1.3.5), encoded by Haemophilus_parainfluenzae_215035_2_ISO5__.RAST.CDS.1612 or Haemophilus_parainfluenzae_215035_2_ISO5__.RAST.CDS.1861 or Haemophilus_parainfluenzae_215035_2_ISO5__.RAST.CDS.135 or Haemophilus_parainfluenzae_215035_2_ISO5__.RAST.CDS.134.
- Water + Xanthosine 5-phosphate => hydrogenphosphate + xanthosine in the cytoplasm. 5-Nucleotidase (XMP) (EC 3.1.3.5), encoded by Haemophilus_parainfluenzae_215035_2_ISO5__.RAST.CDS.135 or Haemophilus_parainfluenzae_215035_2_ISO5__.RAST.CDS.134 or Haemophilus_parainfluenzae_215035_2_ISO5__.RAST.CDS.1861 or Haemophilus_parainfluenzae_215035_2_ISO5__.RAST.CDS.1612.
- hydrogenphosphate + xanthosine <=> alpha-D-Ribose 1-phosphate + Xanthine in the cytoplasm. Purine-Nucleoside Phosphorylase (Xanthosine) (EC 2.4.2.-, 2.4.2.1), encoded by Haemophilus_parainfluenzae_215035_2_ISO5__.RAST.CDS.1777.
- Adenosine + hydrogenphosphate <=> Adenine + alpha-D-Ribose 1-phosphate in the cytoplasm. Purine-Nucleoside Phosphorylase (Adenosine) (EC 2.4.2.1), encoded by Haemophilus_parainfluenzae_215035_2_ISO5__.RAST.CDS.1777.
- ATP + GDP <=> ADP + GTP in the cytoplasm. Nucleoside-Diphosphate Kinase (ATP:GDP) (EC 2.7.4.6), encoded by Haemophilus_parainfluenzae_215035_2_ISO5__.RAST.CDS.1696.
- dAMP(2-) + Water => 2-deoxyadenosine + hydrogenphosphate in the cytoplasm. 5-Nucleotidase (dAMP) (EC 3.1.3.5, 3.1.3.89), encoded by Haemophilus_parainfluenzae_215035_2_ISO5__.RAST.CDS.134 or Haemophilus_parainfluenzae_215035_2_ISO5__.RAST.CDS.135 or Haemophilus_parainfluenzae_215035_2_ISO5__.RAST.CDS.1612 or Haemophilus_parainfluenzae_215035_2_ISO5__.RAST.CDS.1861.
- AMP + Water => Adenosine + hydrogenphosphate in the cytoplasm. 5-Nucleotidase (AMP) (EC 3.1.3.5), encoded by Haemophilus_parainfluenzae_215035_2_ISO5__.RAST.CDS.1861 or Haemophilus_parainfluenzae_215035_2_ISO5__.RAST.CDS.1612 or Haemophilus_parainfluenzae_215035_2_ISO5__.RAST.CDS.135 or Haemophilus_parainfluenzae_215035_2_ISO5__.RAST.CDS.134.
- dGMP + Water => Deoxyguanosine + hydrogenphosphate in the cytoplasm. 5-Nucleotidase (dGMP) (EC 3.1.3.5, 3.1.3.89), encoded by Haemophilus_parainfluenzae_215035_2_ISO5__.RAST.CDS.134 or Haemophilus_parainfluenzae_215035_2_ISO5__.RAST.CDS.135 or Haemophilus_parainfluenzae_215035_2_ISO5__.RAST.CDS.1612 or Haemophilus_parainfluenzae_215035_2_ISO5__.RAST.CDS.1861.
- Water + Guanosine 3,5-bis(diphosphate) => GDP + Diphosphate in the cytoplasm. guanosine-3,5-bis(diphosphate) 3-diphosphatase (EC 3.1.7.2), encoded by Haemophilus_parainfluenzae_215035_2_ISO5__.RAST.CDS.1895.
- ADP + Reduced thioredoxin => dADP + Water + Oxidized thioredoxin in the cytoplasm. Ribonucleoside-Diphosphate Reductase (ADP) (EC 1.17.4.1), encoded by Haemophilus_parainfluenzae_215035_2_ISO5__.RAST.CDS.581 or Haemophilus_parainfluenzae_215035_2_ISO5__.RAST.CDS.583.
- GDP + Reduced thioredoxin => dGDP + Water + Oxidized thioredoxin in the cytoplasm. Ribonucleoside-Diphosphate Reductase (GDP) (EC 1.17.4.1), encoded by Haemophilus_parainfluenzae_215035_2_ISO5__.RAST.CDS.581 or Haemophilus_parainfluenzae_215035_2_ISO5__.RAST.CDS.583.
- Reduced thioredoxin + UDP => dUDP + Water + Oxidized thioredoxin in the cytoplasm. Ribonucleoside-Diphosphate Reductase (UDP) (EC 1.17.4.1), encoded by Haemophilus_parainfluenzae_215035_2_ISO5__.RAST.CDS.581 or Haemophilus_parainfluenzae_215035_2_ISO5__.RAST.CDS.583.
- ATP + Reduced thioredoxin => dATP + Water + Oxidized thioredoxin in the cytoplasm. ribonucleoside-triphosphate reductase (ATP) (EC 1.17.4.2), encoded by Haemophilus_parainfluenzae_215035_2_ISO5__.RAST.CDS.116.
- GTP + Reduced thioredoxin => dGTP + Water + Oxidized thioredoxin in the cytoplasm. ribonucleoside-triphosphate reductase (GTP) (EC 1.17.4.2), encoded by Haemophilus_parainfluenzae_215035_2_ISO5__.RAST.CDS.116.
- ATP + Thymidine => ADP + dTMP + proton in the cytoplasm. Thymidine Kinase (ATP:Thymidine) (EC 2.7.1.145, 2.7.1.21), encoded by Haemophilus_parainfluenzae_215035_2_ISO5__.RAST.CDS.1794.
- ATP + UMP => ADP + UDP in the cytoplasm. uridylate kinase (UMP) (EC 2.7.4.22), no gene assigned.
- Cytidine + ITP(3-) => CMP + proton + IDP(3-) in the cytoplasm. ITPcytidine 5-phosphotransferase (EC 2.7.4.14), encoded by Haemophilus_parainfluenzae_215035_2_ISO5__.RAST.CDS.903.
- ATP + IDP(3-) <=> ADP + ITP(3-) in the cytoplasm. Nucleoside-Diphosphate Kinase (ATP:IDP) (EC 2.7.4.6), encoded by Haemophilus_parainfluenzae_215035_2_ISO5__.RAST.CDS.1696.

Genes: Haemophilus_parainfluenzae_215035_2_ISO5__.RAST.CDS.1440, Haemophilus_parainfluenzae_215035_2_ISO5__.RAST.CDS.1612, Haemophilus_parainfluenzae_215035_2_ISO5__.RAST.CDS.1215, Haemophilus_parainfluenzae_215035_2_ISO5__.RAST.CDS.1311, Haemophilus_parainfluenzae_215035_2_ISO5__.RAST.CDS.1516, Haemophilus_parainfluenzae_215035_2_ISO5__.RAST.CDS.1647, Haemophilus_parainfluenzae_215035_2_ISO5__.RAST.CDS.84, Haemophilus_parainfluenzae_215035_2_ISO5__.RAST.CDS.880, Haemophilus_parainfluenzae_215035_2_ISO5__.RAST.CDS.777, Haemophilus_parainfluenzae_215035_2_ISO5__.RAST.CDS.384, Haemophilus_parainfluenzae_215035_2_ISO5__.RAST.CDS.1654, Haemophilus_parainfluenzae_215035_2_ISO5__.RAST.CDS.21, Haemophilus_parainfluenzae_215035_2_ISO5__.RAST.CDS.903, Haemophilus_parainfluenzae_215035_2_ISO5__.RAST.CDS.22, Haemophilus_parainfluenzae_215035_2_ISO5__.RAST.CDS.1088, Haemophilus_parainfluenzae_215035_2_ISO5__.RAST.CDS.1463, Haemophilus_parainfluenzae_215035_2_ISO5__.RAST.CDS.1794, Haemophilus_parainfluenzae_215035_2_ISO5__.RAST.CDS.1777, Haemophilus_parainfluenzae_215035_2_ISO5__.RAST.CDS.5, Haemophilus_parainfluenzae_215035_2_ISO5__.RAST.CDS.3, Haemophilus_parainfluenzae_215035_2_ISO5__.RAST.CDS.1696, Haemophilus_parainfluenzae_215035_2_ISO5__.RAST.CDS.135, Haemophilus_parainfluenzae_215035_2_ISO5__.RAST.CDS.134, Haemophilus_parainfluenzae_215035_2_ISO5__.RAST.CDS.1861, Haemophilus_parainfluenzae_215035_2_ISO5__.RAST.CDS.995, Haemophilus_parainfluenzae_215035_2_ISO5__.RAST.CDS.1895, Haemophilus_parainfluenzae_215035_2_ISO5__.RAST.CDS.581, Haemophilus_parainfluenzae_215035_2_ISO5__.RAST.CDS.583, Haemophilus_parainfluenzae_215035_2_ISO5__.RAST.CDS.116, Haemophilus_parainfluenzae_215035_2_ISO5__.RAST.CDS.1184